Organism: Aspergillus heteromorphus CBS 117.55. Proteins placed by automatic annotation (unreviewed entries).

Member: pyruvate, water dikinase (EC 2.7.9.2). Genes: BO70DRAFT_357141 (A0A317X1C9)
  pyruvate + ATP + H2O = phosphoenolpyruvate + AMP + phosphate + 2 H(+) [RHEA:11364]
Member: triose-phosphate isomerase (EC 5.3.1.1). Genes: BO70DRAFT_303316 (A0A317UTQ7), BO70DRAFT_108930 (A0A317VH22)
  D-glyceraldehyde 3-phosphate = dihydroxyacetone phosphate [RHEA:18585]
Member: phosphoenolpyruvate carboxykinase (ATP) (EC 4.1.1.49). Genes: BO70DRAFT_430209 (A0A317VZ55)
  oxaloacetate + ATP = phosphoenolpyruvate + ADP + CO2 [RHEA:18617]
Member: pyruvate carboxylase (EC 6.4.1.1). Genes: BO70DRAFT_360944 (A0A317WIK1)
  hydrogencarbonate + pyruvate + ATP = oxaloacetate + ADP + phosphate + H(+) [RHEA:20844]

Pathway: gluconeogenesis (carbohydrate biosynthesis) in Aspergillus heteromorphus CBS 117.55.
